Pathway: Two-component system - Burkholderia plantarii ATCC 43733
KEGG pathway bpla02020
Organism: Burkholderia plantarii ATCC 43733 (Prokaryotes > Bacteria > Betaproteobacteria > Burkholderia)
The steps and any description are KEGG's general ones. This genome's genes are matched to them by orthology.
Class: Environmental Information Processing > Signal transduction

[Interactions and regulation (reference wiring, genes placed by orthology)]
  Orthophosphate is linked to bpln_1g11950 [phoR] (relation type not given).
  bpln_1g11950 [phoR] activates bpln_1g11940 [phoB] by phosphorylation.
  Potassium cation is linked to bpln_1g22920 [envZ] group (bpln_1g22920 [envZ], bpln_1g28290 [envZ], bpln_2g06580 [envZ], bpln_2g13100 [envZ], bpln_2g23060 [envZ]) (relation type not given).
  bpln_1g22920 [envZ] group activates bpln_1g22910 [ompR] group (bpln_1g22910 [ompR], bpln_1g28300 [ompR], bpln_2g06570 [ompR], bpln_2g06600 [ompR], bpln_2g13110 [ompR], bpln_2g22070 [ompR], bpln_2g23070 [ompR]) by phosphorylation.
  D-Glucose is linked to bpln_1g13600 [rcsC] (relation type not given).
  Copper is linked to bpln_2g04840 [cusS]/bpln_2g14160 [cusS] (relation type not given).
  bpln_2g04840 [cusS]/bpln_2g14160 [cusS] activates bpln_2g04830 [cusR]/bpln_2g14170 [cusR] by phosphorylation.
  bpln_2g04830 [cusR]/bpln_2g14170 [cusR] induces expression of bpln_2g19460 [cusF].
  bpln_2g22080 [baeS] activates bpln_2g22090 [baeR] by phosphorylation.
  bpln_2g22090 [baeR] represses expression of bpln_1g10120 [mdtA]/bpln_2g06620 [mdtA], bpln_1g10110 [mdtB]/bpln_2g06630 [mdtB] and bpln_1g10100 [mdtC]/bpln_2g06640 [mdtC]/bpln_2g19690 [mdtC].
  Potassium cation activates bpln_1g27350 [kdpD].
  bpln_1g27350 [kdpD] activates bpln_1g27340 [kdpE] by phosphorylation.
  bpln_1g27340 [kdpE] induces expression of bpln_1g27380 [kdpA], bpln_1g27370 [kdpB] and bpln_1g27360 [kdpC].
  bpln_1g14670 [tctE]/bpln_1g30690 [tctE] activates bpln_1g14660 [tctD]/bpln_1g30700 [tctD] by phosphorylation.
  bpln_1g24260 [glnD] activates bpln_1g28370 [glnB].
  bpln_1g28370 [glnB] activates bpln_1g25910 [glnL].
  bpln_1g25910 [glnL] activates bpln_1g25900 [glnG] by phosphorylation.
  bpln_1g25900 [glnG] induces expression of bpln_1g25920 [glnA]/bpln_1g26030 [glnA]/bpln_2g20640 [glnA].
  Nitrogen is linked to bpln_1g25910 [glnL] and bpln_1g34870 [ntrY] (relation type not given).
  bpln_1g34870 [ntrY] activates bpln_1g34860 [ntrX] by phosphorylation.
  Succinate/(S)-Malate/L-Aspartate is linked to bpln_1g32700 [dctB] (relation type not given).
  bpln_1g32700 [dctB] activates bpln_1g32690 [dctD] by phosphorylation.
  bpln_1g32690 [dctD] induces expression of bpln_1g05090 [dctA] group (bpln_1g05090 [dctA], bpln_1g14280 [dctA], bpln_1g24800 [dctA], bpln_1g32710 [dctA], bpln_2g17810 [dctA], bpln_2g23320 [dctA]).
  bpln_1g12180 [rpoN]/bpln_1g31910 [rpoN] induces expression of bpln_1g30410 [pilA].
  The complex of bpln_1g01600 [cheA]/bpln_1g29330 [cheA] + bpln_1g22550 [aer] group (bpln_1g22550 [aer], bpln_2g04520 [aer], bpln_2g19710 [aer], bpln_1g01620 [tsr], bpln_1g19190 [tsr], bpln_2g01300 [tsr], bpln_2g07690 [tsr], bpln_2g11230 [tsr], bpln_2g23330 [tsr], bpln_2g24510 [tsr], bpln_1g01300 [mcp], bpln_1g15160 [mcp], bpln_1g17260 [mcp], bpln_1g20990 [mcp], bpln_1g22530 [mcp], bpln_1g22560 [mcp], bpln_1g26360 [mcp], bpln_1p1020 [mcp], bpln_2g07540 [mcp], bpln_2g10460 [mcp], bpln_2g13680 [mcp], bpln_2g14020 [mcp], bpln_2g15100 [mcp], bpln_2g15560 [mcp], bpln_2g15840 [mcp], bpln_2g17800 [mcp], bpln_2g18080 [mcp], bpln_2g18140 [mcp], bpln_2g19040 [mcp], bpln_2g19720 [mcp], bpln_2g21020 [mcp], bpln_2g25930 [mcp], bpln_2g27810 [mcp], bpln_2g27880 [mcp]) + bpln_1g01610 [cheW] activates bpln_1g01590 [cheY]/bpln_1g01660 [cheY]/bpln_1g29290 [cheY], bpln_1g01650 [cheB]/bpln_1g12270 [cheB]/bpln_2g19510 [cheBR] and bpln_2g07530 [cheV]/bpln_2g27850 [cheV] by phosphorylation.
  bpln_1g01650 [cheB]/bpln_1g12270 [cheB]/bpln_2g19510 [cheBR] inhibits bpln_1g22550 [aer] group by demethylation.
  bpln_1g01630 [cheR]/bpln_1g12280 [cheR]/bpln_2g19510 [cheBR] activates bpln_1g22550 [aer] group by methylation.
  The complex of bpln_2g22980 [wspA] + bpln_2g22970 [wspB]/bpln_2g22950 [wspD] + bpln_2g22940 [wspE] activates bpln_1g02060 [wspR] and bpln_2g22930 [wspF] by phosphorylation.
  bpln_2g22930 [wspF] inhibits bpln_2g22980 [wspA] by demethylation.
  bpln_1g02060 [wspR] is linked to 3',5'-Cyclic diGMP (relation type not given).
  bpln_2g22960 [wspC] activates bpln_2g22980 [wspA] by methylation.
  bpln_1g34620 [regB] activates bpln_1g34610 [regA] by phosphorylation.
  bpln_1g34610 [regA] induces expression of bpln_1g01950 [CYC]/bpln_1g28840 [CYC], bpln_1g03360 [UQCRFS1], bpln_1g03370 [CYTB], bpln_1g03380 [CYC1], bpln_1g32180 [cydA]/bpln_2g13020 [cydA]/bpln_2g28310 [cydA] and bpln_1g32190 [cydB]/bpln_2g13030 [cydB]/bpln_2g28320 [cydB].
  bpln_1g34000 [flgM] inhibits bpln_1g01750 [fliA]/bpln_1g13350 [fliA].

[Genes]
  bpln_1g11950: Phosphate regulon sensor protein PhoR [K07636; EC 2.7.13.3]
  bpln_1g11940: phosphate regulon transcriptional regulatory protein PhoB [K07657]
  bpln_2g17860: Alkaline phosphatase [K01113; EC 3.1.3.1]
  bpln_1g11890: phosphate ABC transporter substrate-binding protein [K02040]
  bpln_1g22920: Putative oxidative stress related two component system, sensor kinase [K07638; EC 2.7.13.3]
  bpln_1g28290: Osmolarity sensor protein EnvZ [K07638; EC 2.7.13.3]
  bpln_2g06580: Periplasmic sensor signal transduction Histidine Kinase [K07638; EC 2.7.13.3]
  bpln_2g13100: integral membrane sensor signal transduction histidine kinase [K07638; EC 2.7.13.3]
  bpln_2g23060: Periplasmic sensor signal transduction histidine kinase [K07638; EC 2.7.13.3]
  bpln_1g22910: osmolarity response regulator [K07659]
  bpln_1g28300: Putative two-component system, response regulator [K07659]
  bpln_2g06570: two component transcriptional regulator, winged helix family protein [K07659]
  bpln_2g06600: two component transcriptional regulator [K07659]
  bpln_2g13110: two component transcriptional regulator [K07659]
  bpln_2g22070: two component transcriptional regulator, winged helix family [K07659]
  bpln_2g23070: Two component transcriptional regulator, winged helix family [K07659]
  bpln_1g09550: Do family proteasen [K04771; EC 3.4.21.107]
  bpln_1g30120: Protease Do [K04771; EC 3.4.21.107]
  bpln_2g07950: Peptidase S1 and S6, chymotrypsin/Hap [K04771; EC 3.4.21.107]
  bpln_2g19880: peptidase S1C, Do [K04771; EC 3.4.21.107]
  bpln_2g22080: signal transduction histidine kinase [K07642; EC 2.7.13.3]
  bpln_2g22090: two component transcriptional regulator [K07664]
  bpln_1g10120: Efflux transporter, RND family, MFP subunit [K07799]
  bpln_2g06620: RND family efflux transporter, MFP subunit [K07799]
  bpln_1g10110: AcrB/AcrD/AcrF family protein [K07788]
  bpln_2g06630: acriflavin resistance protein [K07788]
  bpln_1g10100: Multidrug resistance protein MdtC [K07789]
  bpln_2g06640: Cation/multidrug efflux pump [K07789]
  bpln_2g19690: Multidrug resistance protein MdtC [K07789]
  bpln_2g04840: Signal transduction histidine kinase [K07644; EC 2.7.13.3]
  bpln_2g14160: heavy metal sensor signal transduction histidine kinase [K07644; EC 2.7.13.3]
  bpln_2g04830: Heavy metal response regulator [K07665]
  bpln_2g14170: two component heavy metal response transcriptional regulator, winged helix family protein [K07665]
  bpln_2g19460: RND family efflux transporter MFP subunit [K07810]
  bpln_1g01550: flagellar transcriptional activator FlhD [K02403]
  bpln_2g06940: flagellar transcriptional activator FlhD [K02403]
  bpln_1g01560: flagellar transcriptional activator FlhC [K02402]
  bpln_1g01480: flagellin [K02406]
  bpln_1g01750: flagellar biosynthesis sigma factor FliA [K02405]
  bpln_1g13350: RNA polymerase, sigma 28 subunit, FliA/WhiG family [K02405]
  bpln_1g01570: flagellar motor protein MotA [K02556]
  bpln_1g22850: Flagellar motor component-like protein [K02556]
  bpln_1g27350: Osmosensitive K channel signal transduction histidine kinase [K07646; EC 2.7.13.3]
  bpln_1g27340: Two component transcriptional regulator, winged helix family [K07667]
  bpln_1g27380: potassium-transporting ATPase subunit A [K01546]
  bpln_1g27370: potassium-transporting ATPase subunit B [K01547; EC 7.2.2.6]
  bpln_1g27360: potassium-transporting ATPase subunit C [K01548]
  bpln_1g24610: DMSO-membrane protein [K03533]
  bpln_2g01440: cytoplasmic chaperone TorD family protein [K03533]
  bpln_1g14670: Periplasmic sensor signal transduction histidine kinase [K07649; EC 2.7.13.3]
  bpln_1g30690: Histidine Kinase [K07649; EC 2.7.13.3]
  bpln_1g14660: Two component transcriptional regulator, winged helix family [K07774]
  bpln_1g30700: Two component transcriptional regulator, winged helix family [K07774]
  bpln_1g32360: Cytochrome oxidase assembly [K02259; EC 1.17.99.9]
  bpln_1g00010: Chromosomal replication initiator protein DnaA [K02313]
  bpln_1g19690: putative lysylphosphatidylglycerol synthetase [K14205; EC 2.3.2.3]
  bpln_2g19000: HpcH/HpaI aldolase [K01644; EC 4.1.3.34]
  bpln_2g16500: NAD-dependent malic enzyme [K00027; EC 1.1.1.38]
  bpln_2g05560: nitrate/nitrite transporter [K08177]
  bpln_2g23590: nitrate reductase subunit alpha [K00370; EC 1.7.5.1, 1.7.99.-]
  bpln_2g23600: nitrate reductase subunit beta [K00371; EC 1.7.5.1, 1.7.99.-]
  bpln_2g23620: respiratory nitrate reductase subunit gamma [K00374; EC 1.7.5.1, 1.7.99.-]
  bpln_2g23610: respiratory nitrate reductase chaperone NarJ [K00373]
  bpln_1g13600: Hpt sensor hybrid histidine kinase [K07677; EC 2.7.13.3]
  bpln_1g13610: Two component transcriptional regulator, LuxR family [K07687]
  bpln_1g34240: Two component transcriptional regulator, LuxR family protein [K07689]
  bpln_1p1030: two component LuxR family transcriptional regulator [K07689]
  bpln_2g06150: Fatty acid desaturase [K10255; EC 1.14.19.23, 1.14.19.45]
  bpln_1g13630: Putative fimbrial usher protein [K07347]
  bpln_2g24370: Fimbrial biogenesis outer membrane usher protein [K07347]
  bpln_1g15490: putative fimbriae assembly-like protein [K02651]
  bpln_1g15980: Flp/Fap pilin component [K02651]
  bpln_1g16010: Flp pilus assembly CpaB [K02279]
  bpln_1g16020: Type II and III secretion system protein [K02280]
  bpln_1g16030: Response regulator receiver protein [K02282]
  bpln_1g16040: Type II secretion system protein E [K02283; EC 7.4.2.8]
  bpln_1g16050: Flp pilus assembly protein TadB [K12510]
  bpln_1g16060: Type II secretion system protein [K12511]
  bpln_1g16070: TPR-repeat pilus assembly protein TadD [K27079]
  bpln_1g16090: Membrane protein [K27080]
  bpln_1g24260: PII uridylyl-transferase [K00990; EC 2.7.7.59]
  bpln_1g28370: nitrogen regulatory protein P-II [K04751]
  bpln_1g25910: Signal transduction histidine kinase, nitrogen specific [K07708; EC 2.7.13.3]
  bpln_1g25900: Nitrogen metabolism transcriptional regulator, NtrC, Fis Family [K07712]
  bpln_1g25920: Glutamine synthetase, type I [K01915; EC 6.3.1.2]
  bpln_1g26030: Putative glutamine synthetase [K01915; EC 6.3.1.2]
  bpln_2g20640: glutamine synthetase family protein [K01915; EC 6.3.1.2]
  bpln_1g34870: sensor histidine kinase [K13598; EC 2.7.13.3]
  bpln_1g34860: Two component transcriptional regulator, Fis family protein [K13599]
  bpln_1g32070: short-chain fatty acid transporter [K02106]
  bpln_2g09060: short chain fatty acid transporter [K02106]
  bpln_1g20210: Beta-ketothiolase [K00626; EC 2.3.1.9]
  bpln_1g21310: acetyl-CoA acetyltransferase [K00626; EC 2.3.1.9]
  bpln_1g33180: Acetyl-CoA acetyltransferase [K00626; EC 2.3.1.9]
  bpln_2g15920: thiolase [K00626; EC 2.3.1.9]
  bpln_1g32700: C4-dicarboxylate transport sensor histidine kinase DctB [K10125; EC 2.7.13.3]
  bpln_1g32690: C4-dicarboxylate transport transcriptional regulator DctD [K10126]
  bpln_1g05090: C4-dicarboxylate transporter DctA [K11103]
  bpln_1g14280: C4-dicarboxylate transport protein [K11103]
  bpln_1g24800: sodium:dicarboxylate symporter [K11103]
  bpln_1g32710: C4-dicarboxylate transport protein DctA [K11103]
  bpln_2g17810: Na+/H+-dicarboxylate symporter [K11103]
  bpln_2g23320: sodium:dicarboxylate symporter [K11103]
  bpln_1g12180: RNA polymerase factor sigma-54 [K03092]
  bpln_1g31910: RNA polymerase sigma-54 factor [K03092]
  bpln_1g30410: Putative type IV fimbrial pilin protein [K02650]
  bpln_1g01630: chemotaxis protein CheR [K00575; EC 2.1.1.80]
  bpln_1g12280: MCP methyltransferase, CheR-type [K00575; EC 2.1.1.80]
  bpln_2g19510: signal transduction histidine kinase with CheB and CheR activity [K13924; EC 2.1.1.80, 3.1.1.61]
  bpln_1g01300: methyl-accepting chemotaxis protein I [K03406]
  bpln_1g15160: methyl-accepting chemotaxis sensory transducer [K03406]
  bpln_1g17260: Methyl-accepting chemotaxis protein [K03406]
  bpln_1g20990: Methyl-accepting chemotaxis sensory transducer [K03406]
  bpln_1g22530: Methyl-accepting chemotaxis sensory transducer [K03406]
  bpln_1g22560: Methyl-accepting chemotaxis sensory transducer [K03406]
  bpln_1g26360: methyl-accepting chemotaxis protein [K03406]
  bpln_1p1020: Methyl-accepting chemotaxis sensory transducer [K03406]
  bpln_2g07540: methyl-accepting chemotaxis sensory transducer [K03406]
  bpln_2g10460: methyl-accepting chemotaxis sensory transducer [K03406]
  bpln_2g13680: Methyl-accepting chemotaxis sensory transducer [K03406]
  bpln_2g14020: Methyl-accepting chemotaxis sensory transducer [K03406]
  bpln_2g15100: methyl-accepting chemotaxis sensory transducer [K03406]
  bpln_2g15560: methyl-accepting chemotaxis sensory transducer [K03406]
  bpln_2g15840: Methyl-accepting chemotaxis sensory transducer [K03406]
  bpln_2g17800: Methyl-accepting chemotaxis sensory transducer [K03406]
  bpln_2g18080: Methyl-accepting chemotaxis sensory transducer [K03406]
  bpln_2g18140: methyl-accepting chemotaxis sensory transducer [K03406]
  bpln_2g19040: methyl-accepting chemotaxis sensory transducer [K03406]
  bpln_2g19720: methyl-accepting chemotaxis sensory transducer [K03406]
  bpln_2g21020: methyl-accepting chemotaxis sensory transducer [K03406]
  bpln_2g25930: Multi-sensor Hybrid Histidine Kinase [K03406]
  bpln_2g27810: Methyl-accepting chemotaxis sensory transducer [K03406]
  bpln_2g27880: Cache sensor-containing methyl-accepting chemotaxis sensory transducer [K03406]
  bpln_1g01620: methyl-accepting chemotaxis sensory transducer [K05874]
  bpln_1g19190: methyl-accepting chemotaxis sensory transducer [K05874]
  bpln_2g01300: methyl-accepting chemotaxis sensory transducer [K05874]
  bpln_2g07690: Methyl-accepting chemotaxis sensory transducer [K05874]
  bpln_2g11230: Methyl-accepting chemotaxis sensory transducer [K05874]
  bpln_2g23330: Methyl-accepting chemotaxis sensory transducer [K05874]
  bpln_2g24510: Methyl-accepting chemotaxis sensory transducer [K05874]
  bpln_1g22550: Methyl-accepting chemotaxis sensory transducer, Pas/Pac sensor [K03776]
  bpln_2g04520: methyl-accepting chemotaxis sensory transducer [K03776]
  bpln_2g19710: methyl-accepting chemotaxis sensory transducer with Pas/Pac sensor [K03776]
  bpln_1g01610: chemotaxis protein CheW [K03408]
  bpln_1g01600: chemotaxis protein CheA [K03407; EC 2.7.13.3]
  bpln_1g29330: Putative CheA signal transduction histidine kinase [K03407; EC 2.7.13.3]
  bpln_1g01590: chemotaxis two-component response regulator CheY1 [K03413]
  bpln_1g01660: chemotaxis protein CheY [K03413]
  bpln_1g29290: Response regulator receiver protein [K03413]
  bpln_1g01650: chemotaxis-specific methylesterase CheB [K03412; EC 3.1.1.61, 3.5.1.44]
  bpln_1g12270: CheB methylesterase [K03412; EC 3.1.1.61, 3.5.1.44]
  bpln_2g07530: Response regulator receiver modulated CheW protein [K03415]
  bpln_2g27850: Response regulator receiver modulated CheW protein [K03415]
  bpln_2g22960: MCP methyltransferase [K13486]
  bpln_2g22980: Putative methyl-accepting chemotaxis protein [K13487]
  bpln_2g22970: CheW domain-containing protein [K13488]
  bpln_2g22950: chemotaxis protein cheW [K13489]
  bpln_2g22940: chemotaxis histidine kinase [K13490]
  bpln_2g22930: chemotaxis-specific methylesterase [K13491; EC 3.1.1.61]
  bpln_1g02060: Diguanylate cyclase [K11444; EC 2.7.7.65]
  bpln_2g25270: Multi-sensor signal transduction histidine kinase [K11354; EC 2.7.13.3]
  bpln_1g01110: TRAP dicarboxylate transporter-DctP subunit [K11688]
  bpln_2g12120: TRAP dicarboxylate transporter subunit DctP [K11688]
  bpln_2g12130: Tripartite ATP-independent periplasmic transporter, DctQ component [K11689]
  bpln_2g12140: TRAP dicarboxylate transporter subunit DctM [K11690]
  bpln_1g01100: TRAP dicarboxylate transporter subunit DctM [K21393]
  bpln_1g05350: ABC transporter [K10004; EC 7.4.2.1]
  bpln_2g24920: glutamate/aspartate ABC transporter ATP-binding protein [K10004; EC 7.4.2.1]
  bpln_1g05340: Glutamate/aspartate transport system permease protein [K10002]
  bpln_1g05330: polar amino acid ABC transporter inner membrane subunit [K10003]
  bpln_1g05320: Glutamate/aspartate ABC transporter, periplasmic glutamate/aspartate-binding protein [K10001]
  bpln_1g06460: L-asparaginase, type II [K05597; EC 3.5.1.38]
  bpln_1g29510: Crp/FNR family transcriptional regulator [K10914]
  bpln_2g20520: cyclic nucleotide-binding protein [K10914]
  bpln_1g06990: thermolabile glutaminase [K01425; EC 3.5.1.2]
  bpln_2g24490: Glutaminase [K01425; EC 3.5.1.2]
  bpln_1g34620: Sensor histidine kinase [K15011; EC 2.7.13.3]
  bpln_1g34610: Two component transcriptional regulator, Fis family [K15012]
  bpln_1g03360: Ubiquinol-cytochrome c reductase [K00411; EC 7.1.1.8]
  bpln_1g03370: Cytochrome b/b6 [K00412]
  bpln_1g03380: Cytochrome c1 [K00413]
  bpln_1g01950: cytochrome c family protein [K08738]
  bpln_1g28840: Cytochrome c, class I [K08738]
  bpln_1g32180: Cytochrome bd ubiquinol oxidase subunit I [K00425; EC 7.1.1.7]
  bpln_2g13020: cytochrome bd ubiquinol oxidase subunit I [K00425; EC 7.1.1.7]
  bpln_2g28310: cytochrome bd ubiquinol oxidase subunit I [K00425; EC 7.1.1.7]
  bpln_1g32190: Cytochrome d ubiquinol oxidase subunit II [K00426; EC 7.1.1.7]
  bpln_2g13030: cytochrome bd-type quinol oxidase subunit 2 [K00426; EC 7.1.1.7]
  bpln_2g28320: Cytochrome d ubiquinol oxidase subunit II [K00426; EC 7.1.1.7]
  bpln_1g20760: Fis family transcriptional regulator [K12340]
  bpln_2g07460: Fis family transcriptional regulator [K12340]
  bpln_1g06280: capsular polysaccharide biosynthesis/export periplasmic protein WcbC [K01991]
  bpln_2g06840: polysaccharide export protein [K01991]
  bpln_2g22200: Capsular polysaccharide biosynthesis/export periplasmic protein [K01991]
  bpln_1g25590: Protein-tyrosine-phosphatase [K25307; EC 3.1.3.48]
  bpln_2g06850: protein-tyrosine-phosphatase [K25307; EC 3.1.3.48]
  bpln_2g22210: Protein-tyrosine-phosphatase [K25307; EC 3.1.3.48]
  bpln_2g06860: tyrosine-protein kinase [K16692; EC 2.7.10.3]
  bpln_2g22190: Chain length determinant protein [K16692; EC 2.7.10.3]
  bpln_2g15510: UDP-N-acetylglucosamine 2-epimerase [K01791; EC 5.1.3.14]
  bpln_2g20780: glycoside hydrolase family 5 [K01179; EC 3.2.1.4]
  bpln_1g07720: AHL synthase [K13061; EC 2.3.1.184]
  bpln_2g04430: autoinducer synthetase [K13061; EC 2.3.1.184]
  bpln_2g10770: acyl homoserine lactone synthase [K13061; EC 2.3.1.184]
  bpln_1p0480: N-acyl homoserine lactone transcriptional regulator [K19666]
  bpln_2g10790: quorum sensing LuxR family sensor regulator [K19666]
  bpln_2g05590: ECF subfamily RNA polymerase sigma-24 factor [K23514]
  bpln_2g13880: RNA polymerase sigma factor FecI [K23514]
  bpln_2g04990: FecR family anti-sigma factor protein [K07165]
  bpln_2g05600: Putative transmembrane sensor [K07165]
  bpln_2g13890: Fe2+-dicitrate sensor, membrane component [K07165]
  bpln_2g20090: Fe2+-dicitrate sensor, membrane protein [K07165]
  bpln_1g34000: Negative regulator of flagellin synthesis FlgM [K02398]
